Transport, Outer Membrane Porin in Lunatimonas lonarensis AK24
Subsystem of EMBL GEMs Lunatimonas lonarensis AK24, a genome-scale metabolic model of Lunatimonas lonarensis AK24. It holds 69 reactions and 3 genes.
The model file names no subsystems; reactions are grouped by the subsystem or pathway that their identifiers have in BiGG, VMH, KEGG or MetaCyc, so a group may be only a fragment of its pathway.

1. 5-Dehydro-D-gluconate transport via diffusion (extracellular to periplasm) (5DGLCNtex)
   5-Dehydro-D-gluconate [extracellular space] <-> 5-Dehydro-D-gluconate [periplasm]

2. Acetate transport via diffusion (extracellular to periplasm) (ACtex)
   Acetate [extracellular space] <-> Acetate [periplasm]
   Genes: WP_010853471.1 or WP_010855353.1

3. D-alanyl-D-alanine (DalaDala) transport via diffusion (extracellular to periplasm) (ALAALAtex)
   D-Alanyl-D-alanine [extracellular space] <-> D-Alanyl-D-alanine [periplasm]

4. L-aspartate transport via diffusion (extracellular to periplasm) (ASPtex)
   L-Aspartate [extracellular space] <-> L-Aspartate [periplasm]

5. Butyrate transport via diffusion (extracellular to periplasm) (BUTtex)
   Butyrate (n-C4:0) [extracellular space] <-> Butyrate (n-C4:0) [periplasm]
   Genes: WP_010853471.1 or WP_010855353.1

6. Calcium (Ca+2) transport via diffusion (extracellular to periplasm) (CA2tex), EC 3.6.3.8
   Calcium [extracellular space] <-> Calcium [periplasm]
   Genes: WP_010853471.1 or WP_010855353.1

7. Cadmium (Cd+2) transport via diffusion (extracellular to periplasm) (CD2tex)
   Cadmium [extracellular space] <-> Cadmium [periplasm]
   Genes: WP_010853471.1 or WP_010855353.1

8. L-Cysteinylglycine transport via diffusion (extracellular to periplasm) (CGLYtex)
   Cys-Gly [extracellular space] <-> Cys-Gly [periplasm]

9. Cellobiose transport transport via diffusion extracellular to periplasm (CLBtex)
   Cellobiose [extracellular space] <-> Cellobiose [periplasm]
   Genes: WP_035804571.1

10. Cellobiose transport via permease (CLBtpp)
   Cellobiose [periplasm] -> Cellobiose [cytosol]

11. Chloride (Cl-1) transport via diffusion (extracellular to periplasm) (CLtex)
   Chloride [extracellular space] <-> Chloride [periplasm]
   Genes: WP_010853471.1 or WP_010855353.1

12. CO2 transport via diffusion (extracellular to periplasm) (CO2tex)
   CO2 [extracellular space] <-> CO2 [periplasm]
   Genes: WP_010853471.1 or WP_010855353.1

13. Cobalt (Co+2) transport via diffusion (extracellular to periplasm) (COBALT2tex)
   Co2+ [extracellular space] <-> Co2+ [periplasm]
   Genes: WP_010853471.1 or WP_010855353.1

14. Copper (Cu+2) transport via diffusion (extracellular to periplasm) (CU2tex)
   Cu2+ [extracellular space] <-> Cu2+ [periplasm]
   Genes: WP_010853471.1 or WP_010855353.1

15. D-arabinose transport via diffusion (extracellular to periplasm) (DARBtex)
   D Arabinose [extracellular space] <-> D Arabinose [periplasm]
   Genes: WP_035804571.1

16. Decanoate transport via diffusion (extracellular to periplasm) (DCAtex)
   Decanoate (n-C10:0) [extracellular space] <-> Decanoate (n-C10:0) [periplasm]

17. Ethanol transport via diffusion (extracellular to periplasm) (ETOHtex)
   Ethanol [extracellular space] <-> Ethanol [periplasm]
   Genes: WP_010853471.1 or WP_010855353.1

18. Iron (II) transport via diffusion (extracellular to periplasm) (FE2tex)
   Fe2+ [extracellular space] <-> Fe2+ [periplasm]
   Genes: WP_010853471.1 or WP_010855353.1

19. Iron (III) transport via diffusion (extracellular to periplasm) (FE3tex)
   Fe3+ [extracellular space] <-> Fe3+ [periplasm]
   Genes: WP_010853471.1 or WP_010855353.1

20. Formate transport via diffusion (extracellular to periplasm) (FORtex)
   Formate [extracellular space] <-> Formate [periplasm]
   Genes: WP_010853471.1 or WP_010855353.1

21. L-fucose transport via diffusion (extracellular to periplasm) (FUCtex)
   L-Fucose [extracellular space] <-> L-Fucose [periplasm]

22. D-galactose transport via diffusion (extracellular to periplasm) (GALtex)
   D-Galactose [extracellular space] <-> D-Galactose [periplasm]

23. D-galacturonate transport via diffusion (extracellular to periplasm) (GALURtex)
   D-Galacturonate [extracellular space] <-> D-Galacturonate [periplasm]
   Genes: WP_010853471.1 or WP_010855353.1

24. D-gluconate transport via diffusion (extracellular to periplasm) (GLCNtex)
   D-Gluconate [extracellular space] <-> D-Gluconate [periplasm]

25. Glucose transport via diffusion (extracellular to periplasm) (GLCtex)
   D-Glucose [extracellular space] <-> D-Glucose [periplasm]

26. D-glucuronat transport via diffusion (extracellular to periplasm) (GLCURtex)
   D-Glucuronate [extracellular space] <-> D-Glucuronate [periplasm]
   Genes: WP_010853471.1 or WP_010855353.1

27. Glycerol transport via diffusion (extracellular to periplasm) (GLYCtex)
   Glycerol [extracellular space] <-> Glycerol [periplasm]
   Genes: WP_010853471.1 or WP_010855353.1

28. Glutathione transport via diffusion (extracellular to periplasm) (GTHRDtex)
   Reduced glutathione [extracellular space] <-> Reduced glutathione [periplasm]

29. H2O transport via diffusion (extracellular to periplasm) (H2Otex)
   H2O [extracellular space] <-> H2O [periplasm]
   Genes: WP_010853471.1 or WP_010855353.1 (can also be spontaneous)

30. H2s transport via diffusion (extracellular to periplasm) (H2Stex)
   Hydrogen sulfide [extracellular space] <-> Hydrogen sulfide [periplasm]

31. Hydrogen transport via diffusion (extracellular to periplasm) (H2tex)
   H2 [extracellular space] <-> H2 [periplasm]
   Genes: WP_010853471.1 or WP_010855353.1

32. Proton transport via diffusion (extracellular to periplasm) (Htex)
   H+ [extracellular space] <-> H+ [periplasm]
   Genes: WP_010853471.1 or WP_010855353.1

33. Hexanoate transport via diffusion (extracellular to periplasm) (HXAtex)
   Hexanoate (n-C6:0) [extracellular space] <-> Hexanoate (n-C6:0) [periplasm]

34. L-idonate transport via diffusion (extracellular to periplasm) (IDONtex)
   L-Idonate [extracellular space] <-> L-Idonate [periplasm]

35. L-isoleucine transport via diffusion (extracellular to periplasm) (ILEtex)
   L-Isoleucine [extracellular space] <-> L-Isoleucine [periplasm]
   Genes: WP_010853471.1 or WP_010855353.1

36. Inositol transport via diffusion (extracellular to periplasm) (INSTtex)
   Myo-Inositol [extracellular space] <-> Myo-Inositol [periplasm]

37. Potassium transport via diffusion (extracellular to periplasm) (Ktex)
   Potassium [extracellular space] <-> Potassium [periplasm]
   Genes: WP_010853471.1 or WP_010855353.1

38. Lactose transport via diffusion (extracellular to periplasm) (LCTStex)
   Lactose [extracellular space] <-> Lactose [periplasm]

39. L-leucine transport via diffusion (extracellular to periplasm) (LEUtex)
   L-Leucine [extracellular space] <-> L-Leucine [periplasm]
   Genes: WP_010853471.1 or WP_010855353.1

40. Methanol transport via diffusion (extracellular to periplasm) (MEOHtex)
   Methanol [extracellular space] <-> Methanol [periplasm]
   Genes: WP_010853471.1 or WP_010855353.1

41. Magnesium (Mg+2) transport via diffusion (extracellular to periplasm) (MG2tex)
   Magnesium [extracellular space] <-> Magnesium [periplasm]
   Genes: WP_010853471.1 or WP_010855353.1

42. Manganese (Mn+2) transport via diffusion (extracellular to periplasm) (MNtex)
   Mn2+ [extracellular space] <-> Mn2+ [periplasm]
   Genes: WP_010853471.1 or WP_010855353.1

43. Molybdate transport via diffusion (extracellular to periplasm) (MOBDtex)
   Molybdate [extracellular space] <-> Molybdate [periplasm]
   Genes: WP_010853471.1 or WP_010855353.1

44. Sodium transport via diffusion (extracellular to periplasm) (NAtex)
   Sodium [extracellular space] <-> Sodium [periplasm]
   Genes: WP_010853471.1 or WP_010855353.1

45. Ammonia transport via diffusion (extracellular to periplasm) (NH4tex)
   Ammonium [extracellular space] <-> Ammonium [periplasm]
   Genes: WP_010853471.1 or WP_010855353.1 (can also be spontaneous)

46. Nickel transport via diffusion (extracellular to periplasm) (NI2tex)
   Nickel [extracellular space] <-> Nickel [periplasm]
   Genes: WP_010853471.1 or WP_010855353.1

47. Nitrite transport via diffusion (extracellular to periplasm) (NO2tex)
   Nitrite [extracellular space] <-> Nitrite [periplasm]
   Genes: WP_010853471.1 or WP_010855353.1

48. Nitrate transport via diffusion (extracellular to periplasm) (NO3tex)
   Nitrate [extracellular space] <-> Nitrate [periplasm]
   Genes: WP_010853471.1 or WP_010855353.1

49. Nitric oxide transport via diffusion (extracellular to periplasm) (NOtex)
   Nitric oxide [extracellular space] <-> Nitric oxide [periplasm]

50. Octanoate transport via diffusion (extracellular to periplasm) (OCTAtex)
   Octanoate (n-C8:0) [extracellular space] <-> Octanoate (n-C8:0) [periplasm]

51. Phenethylacetaldehyde transport via diffusion (extracellular to periplasm) (PACALDtex)
   Phenylacetaldehyde [extracellular space] <-> Phenylacetaldehyde [periplasm]

52. Phosphate transport via diffusion (extracellular to periplasm) (PItex)
   Phosphate [extracellular space] <-> Phosphate [periplasm]
   Genes: WP_010853471.1 or WP_010855353.1

53. Propionate transport via diffusion (PPAtex)
   Propionate (n-C3:0) [extracellular space] <-> Propionate (n-C3:0) [periplasm]
   Genes: WP_010853471.1 or WP_010855353.1

54. Phosphonate transport via diffusion (extracellular to periplasm) (PPTtex)
   Phosphonate [extracellular space] <-> Phosphonate [periplasm]

55. L-proline transport via diffusion (extracellular to periplasm) (PROtex)
   L-Proline [extracellular space] <-> L-Proline [periplasm]

56. Putrescine transport via diffusion (extracellular to periplasm) (PTRCtex)
   Putrescine [extracellular space] <-> Putrescine [periplasm]

57. Pyruvate transport via diffusion (extracellular to periplasm) (PYRtex)
   Pyruvate [extracellular space] <-> Pyruvate [periplasm]
   Genes: WP_010853471.1 or WP_010855353.1

58. Raffinose transport transport via diffusion extracellular to periplasm (RAFFtex)
   Raffinose [extracellular space] <-> Raffinose [periplasm]
   Genes: WP_035804571.1

59. L-rhamnose transport via diffusion (extracellular to periplasm) (RMNtex)
   L-Rhamnose [extracellular space] <-> L-Rhamnose [periplasm]

60. Sulfite transport via diffusion (extracellular to periplasm) (SO3tex)
   Sulfite [extracellular space] <-> Sulfite [periplasm]
   Genes: WP_010853471.1 or WP_010855353.1

61. Sulfate transport via diffusion (extracellular to periplasm) (SO4tex)
   Sulfate [extracellular space] <-> Sulfate [periplasm]
   Genes: WP_010853471.1 or WP_010855353.1

62. D-tartrate transport via diffusion (extracellular to periplasm) (TARTRDtex)
   D-tartrate [extracellular space] <-> D-tartrate [periplasm]

63. Taurine transport via diffusion (extracellular to periplasm) (TAURtex)
   Taurine [extracellular space] <-> Taurine [periplasm]
   Genes: WP_010853471.1 or WP_010855353.1

64. Tetrathionate transport via diffusion extracellular to periplasm (TETtex)
   Tetrathionate [extracellular space] <-> Tetrathionate [periplasm]

65. Thiosulfate transport via diffusion (extracellular to periplasm) (TSULtex)
   Thiosulfate [extracellular space] <-> Thiosulfate [periplasm]
   Genes: WP_010853471.1 or WP_010855353.1

66. L-valine transport via diffusion (extracellular to periplasm) (VALtex)
   L-Valine [extracellular space] <-> L-Valine [periplasm]
   Genes: WP_010853471.1 or WP_010855353.1

67. D-xylose transport via diffusion (extracellular to periplasm) (XYLtex)
   D-Xylose [extracellular space] <-> D-Xylose [periplasm]

68. L-xylulose transport via diffusion (extracellular to periplasm) (XYLUtex)
   L-Xylulose [extracellular space] <-> L-Xylulose [periplasm]

69. Zinc (Zn+2) transport via diffusion (extracellular to periplasm) (Zn2tex)
   Zinc [extracellular space] <-> Zinc [periplasm]
   Genes: WP_010853471.1 or WP_010855353.1